Organism: Herbiconiux ginsengi. Proteins placed by automatic annotation (unreviewed entries).

Sub-pathway: 3,4-dihydroxybenzoate from 3-dehydroquinate
Step 2 of 2: 3-dehydroshikimate dehydratase (EC 4.2.1.118). Genes: SAMN05216554_2892 (A0A1H3RKY8)
  3-dehydroshikimate = 3,4-dihydroxybenzoate + H2O [RHEA:24848]

Pathway: 3,4-dihydroxybenzoate biosynthesis (aromatic compound metabolism) in Herbiconiux ginsengi.
